A KEGG organism pathway
Organism: Paucimonas lemoignei (Prokaryotes > Bacteria > Betaproteobacteria > Paucimonas)
Genes are placed on KEGG's reference pathway by orthology. The organism may not use every step.

Reaction sequence 1:
Step 1: D-Erythrose 4-phosphate <=> 4-Phospho-D-erythronate. D-Erythrose 4-phosphate + NAD+ + H2O <=> 4-Phospho-D-erythronate + NADH + H+ (R01825, EC 1.2.1.72). Catalysed by D-erythrose 4-phosphate dehydrogenase: epd (NCTC10937_00404).
Step 2: 4-Phospho-D-erythronate <=> 2-Oxo-3-hydroxy-4-phosphobutanoate. 4-Phospho-D-erythronate + NAD+ <=> 2-Oxo-3-hydroxy-4-phosphobutanoate + NADH + H+ (R04210, EC 1.1.1.290). Catalysed by erythronate-4-phosphate dehydrogenase: pdxB (NCTC10937_03640).
Step 3: 2-Oxo-3-hydroxy-4-phosphobutanoate <=> O-Phospho-4-hydroxy-L-threonine. O-Phospho-4-hydroxy-L-threonine + 2-Oxoglutarate <=> 2-Oxo-3-hydroxy-4-phosphobutanoate + L-Glutamate (R05085, EC 2.6.1.52). Catalysed by phosphoserine aminotransferase: serC (NCTC10937_03986).
Step 4: O-Phospho-4-hydroxy-L-threonine => 2-Amino-3-oxo-4-phosphonooxybutyrate. O-Phospho-4-hydroxy-L-threonine + NAD+ <=> 2-Amino-3-oxo-4-phosphonooxybutyrate + NADH + H+ (R05681, EC 1.1.1.262). Catalysed by 4-hydroxythreonine-4-phosphate dehydrogenase: pdxA (NCTC10937_04937), pdxA2 (NCTC10937_00901).
Step 5: 2-Amino-3-oxo-4-phosphonooxybutyrate => 3-Amino-2-oxopropyl phosphate. 2-Amino-3-oxo-4-phosphonooxybutyrate <=> 3-Amino-2-oxopropyl phosphate + CO2 (R07406, EC 1.1.1.262). Catalysed by 4-hydroxythreonine-4-phosphate dehydrogenase: pdxA, pdxA2.
Step 6: 3-Amino-2-oxopropyl phosphate => Pyridoxine phosphate. 3-Amino-2-oxopropyl phosphate + 1-Deoxy-D-xylulose 5-phosphate <=> Pyridoxine phosphate + Orthophosphate + 2 H2O (R05838, EC 2.6.99.2). Catalysed by pyridoxine 5-phosphate synthase: pdxJ (NCTC10937_01123).
Step 7: Pyridoxine phosphate => Pyridoxal phosphate. Pyridoxine phosphate + Oxygen <=> Hydrogen peroxide + Pyridoxal phosphate (R00278, EC 1.4.3.5). Catalysed by pyridoxamine 5'-phosphate oxidase: pdxH (NCTC10937_04182).

Further reactions:
O-Phospho-4-hydroxy-L-threonine => 4-Hydroxy-L-threonine. O-Phospho-4-hydroxy-L-threonine + H2O <=> 4-Hydroxy-L-threonine + Orthophosphate (R05086, EC 4.2.3.1). Catalysed by threonine synthase: thrC (NCTC10937_01408).
Pyridoxine <=> Pyridoxal. Pyridoxine + NADP+ <=> Pyridoxal + NADPH + H+ (R01708, EC 1.1.1.65). Catalysed by pyridoxine 4-dehydrogenase: ydbC (NCTC10937_03103).
Pyridoxal => Pyridoxal phosphate. ATP + Pyridoxal <=> ADP + Pyridoxal phosphate (R00174, EC 2.7.1.35). Catalysed by pyridoxine kinase: pdxY (NCTC10937_05233).
Pyridoxine <=> Pyridoxal. Pyridoxine + Oxygen <=> Pyridoxal + Hydrogen peroxide (R01711, EC 1.4.3.5). Catalysed by pyridoxamine 5'-phosphate oxidase: pdxH.
Pyridoxine => Pyridoxine phosphate. ATP + Pyridoxine <=> ADP + Pyridoxine phosphate (R01909, EC 2.7.1.35). Catalysed by pyridoxine kinase: pdxY.
Pyridoxamine phosphate => Pyridoxal phosphate. Pyridoxamine phosphate + H2O + Oxygen <=> Pyridoxal phosphate + Ammonia + Hydrogen peroxide (R00277, EC 1.4.3.5). Catalysed by pyridoxamine 5'-phosphate oxidase: pdxH.
Pyridoxamine <=> Pyridoxal. Pyridoxamine + H2O + Oxygen <=> Pyridoxal + Ammonia + Hydrogen peroxide (R01710, EC 1.4.3.5). Catalysed by pyridoxamine 5'-phosphate oxidase: pdxH.
Pyridoxamine => Pyridoxamine phosphate. ATP + Pyridoxamine <=> ADP + Pyridoxamine phosphate (R02493, EC 2.7.1.35). Catalysed by pyridoxine kinase: pdxY.

Compounds on the reference map, across all species:
Pyridoxal phosphate; L-Glutamine; D-Ribose 5-phosphate; D-Glyceraldehyde 3-phosphate; Succinate semialdehyde; Pyridoxal; Glycolaldehyde; D-Erythrose 4-phosphate; Pyridoxine; Pyridoxamine; Pyridoxine phosphate; Pyridoxamine phosphate; 4-Pyridoxate; 4-Pyridoxolactone; 2-(Acetamidomethylene)succinate; 3-Hydroxy-2-methylpyridine-5-carboxylate; 4-Phospho-D-erythronate; 2-(Hydroxymethyl)-4-oxobutanoate; 3-Hydroxy-2-methylpyridine-4,5-dicarboxylate; 2-(Hydroxymethyl)-3-(acetamidomethylene)succinate; 3-Hydroxy-4-hydroxymethyl-2-methylpyridine-5-carboxylate; 2-Methyl-3-hydroxy-5-formylpyridine-4-carboxylate; Isopyridoxal; 5-Pyridoxolactone; 2-Oxo-3-hydroxy-4-phosphobutanoate; O-Phospho-4-hydroxy-L-threonine; 4-Hydroxy-L-threonine; 2-Amino-3-oxo-4-phosphonooxybutyrate; 3-Amino-2-oxopropyl phosphate

The pathway described above: Vitamin B6 metabolism - Paucimonas lemoignei
KEGG pathway plg00750
Class: Metabolism > Metabolism of cofactors and vitamins

Modules complete in this genome:
Pyridoxal phosphate biosynthesis, erythrose-4P => pyridoxal-P (M00124)

Related pathways:
Glycolysis / Gluconeogenesis; Pentose phosphate pathway; Glyoxylate and dicarboxylate metabolism; Butanoate metabolism; Thiamine metabolism
